# RNA biosynthesis > DNA-dependent RNA polymerase (Pol) complexes > Pol I-V shared regulatory components > subunit 6

Organism: Musa acuminata
Source: MapMan bin assignment (PLAZA 5.0)

Genes assigned to this bin (2):
- Ma04_g33750
- Ma04_g19860

Identifier: 15.1.6.4
Parent bin: RNA biosynthesis > DNA-dependent RNA polymerase (Pol) complexes > Pol I-V shared regulatory components
